RUNX1 regulates genes involved in megakaryocyte differentiation and platelet function

Organism: Xenopus tropicalis
Source: Reactome R-XTR-8936459; GO: regulation of megakaryocyte differentiation (GO:0045652)

Inferred computationally, by protein orthology, from the curated human pathway; names of forms and residue numbers follow that pathway's proteins.

References, PMID: 2196092, 20876458, 22777353, 18855616, 21725049, 19114653, 16628190, 12576332, 18316480, 11132103, 20339092, 21252065, 7787779, 21129147, 12588352

Part of: Transcriptional regulation by RUNX1

Steps, following the curated links (steps without a link are placed after those that make their inputs):

Step 1. RUNX1 binds PRMT1
RUNX1:CBFB + PRMT1 → RUNX1:CBFB:PRMT1
Compartment: nucleoplasm
Where:
  RUNX1:CBFB = complex of RUNX1, CBFB
  RUNX1:CBFB:PRMT1 = complex of RUNX1:CBFB, PRMT1
References, PMID: 18316480
Follows, from another pathway: CBFB binds RUNX1 (in Regulation of RUNX1 Expression and Activity)
Leads to: step 2

Step 2. PRMT1 arginine-methylates RUNX1
RUNX1:CBFB:PRMT1 + 2 SAM → 2 SAH + MeR206,MeR210-RUNX1:CBFB:PRMT1
Compartment: nucleoplasm
Enzyme or catalyst: RUNX1:CBFB:PRMT1, protein-arginine N-methyltransferase activity (active unit: PRMT1) (EC 2.1.1)
Where:
  SAM = S-adenosyl-L-methionine zwitterion
  SAH = S-adenosyl-L-homocysteine zwitterion
  MeR206,MeR210-RUNX1:CBFB:PRMT1 = complex of CBFB, PRMT1, MeR206,MeR210-RUNX1 (runx1)
  MeR206,MeR210-RUNX1 (runx1): with omega-N-methyl-L-arginine at 206, omega-N-methyl-L-arginine at 210
References, PMID: 26010396, 18316480

Step 3. PRMT6 arginine methylates H3K4me2-Nucleosome at the ITGA2B gene promoter
4 SAM + RUNX1:CBFB:SIN3A,(SIN3B):PRMT6:HDAC1:ITGA2B gene:H3K4me2-Nucleosome → 4 SAH + RUNX1:CBFB:SIN3A,(SIN3B):PRMT6:HDAC1:ITGA2B gene:H3K4me2,H3R2me2a-Nucleosome
Compartment: nucleoplasm
Enzyme or catalyst: RUNX1:CBFB:SIN3A,(SIN3B):PRMT6:HDAC1:ITGA2B gene:H3K4me2-Nucleosome, histone H3 methyltransferase activity
Where:
  RUNX1:CBFB:SIN3A,(SIN3B):PRMT6:HDAC1:ITGA2B gene:H3K4me2-Nucleosome = complex of Ghost homologue of ITGA2B gene, RUNX1:CBFB:SIN3A(SIN3B):PRMT6:HDAC1, Nucleosome with H3K4me2
  RUNX1:CBFB:SIN3A(SIN3B):PRMT6:HDAC1 = complex of SIN3, RUNX1:CBFB, HDAC1, Ghost homologue of PRMT6
  SIN3 = any of SIN3A, SIN3B-1
  Nucleosome with H3K4me2 = complex of 2 h4c3, 2 Ghost homologue of Histone H3 (H3K4me2), 2 Histone H2B, 2 Histone H2A
  Histone H2B = any of h2bc11, Homologues of HIST3H2BB
  Homologues of HIST3H2BB = any of LOC100498553, LOC116411635, h2bc21, LOC100486870, h2bc11
  Histone H2A = any of h2ac17, Homologues of HIST1H2AB, Homologues of HIST1H2AJ, LOC100486672(2-129)
  Homologues of HIST1H2AB = any of LOC100487067(2-130), LOC100485548, LOC100487632(2-130), LOC116407737(2-130), h2ac13, LOC116411633, h2ax.2
  Homologues of HIST1H2AJ = any of LOC100487067(2-128), LOC100487632(2-128), LOC116407737(2-128)
  RUNX1:CBFB:SIN3A,(SIN3B):PRMT6:HDAC1:ITGA2B gene:H3K4me2,H3R2me2a-Nucleosome = complex of Ghost homologue of ITGA2B gene, Nucleosome with H3K4me2 and H3R2me2a, RUNX1:CBFB:SIN3A(SIN3B):PRMT6:HDAC1
  Nucleosome with H3K4me2 and H3R2me2a = complex of 2 h4c3, 2 Histone H2B, 2 Histone H2A, 2 Ghost homologue of Histone H3 (H3K4me2,H3R2Me2a)
References, PMID: 22777353

Step 4. PRMT6 arginine methylates H3K4me2-Nucleosome at the GP1BA gene promoter
4 SAM + RUNX1:CBFB:SIN3A,(SIN3B):PRMT6:HDAC1:GP1BA gene:H3K4me2-Nucleosome → 4 SAH + RUNX1:CBFB:SIN3A,(SIN3B):PRMT6:HDAC1:GP1BA gene:H3K4me2,H3R2me2a-Nucleosome
Compartment: nucleoplasm
Enzyme or catalyst: RUNX1:CBFB:SIN3A,(SIN3B):PRMT6:HDAC1:GP1BA gene:H3K4me2-Nucleosome, histone H3 methyltransferase activity
Where:
  RUNX1:CBFB:SIN3A,(SIN3B):PRMT6:HDAC1:GP1BA gene:H3K4me2-Nucleosome = complex of Ghost homologue of GP1BA gene, RUNX1:CBFB:SIN3A(SIN3B):PRMT6:HDAC1, Nucleosome with H3K4me2
  RUNX1:CBFB:SIN3A,(SIN3B):PRMT6:HDAC1:GP1BA gene:H3K4me2,H3R2me2a-Nucleosome = complex of Ghost homologue of GP1BA gene, Nucleosome with H3K4me2 and H3R2me2a, RUNX1:CBFB:SIN3A(SIN3B):PRMT6:HDAC1
References, PMID: 22777353

Step 5. Core MLL complex methylates H3K4Me2-Nucleosome at the ITGA2B gene promoter
2 SAM + H3K4me2-Nucleosome:ITGA2B gene:RUNX1,MeR206,MeR210-RUNX1:CBFB:PRMT1:GATA1:ZFPM1:Core MLL complex:EP300:KAT2B → H3K4me3-Nucleosome:ITGA2B gene:RUNX1,MeR206,MeR210-RUNX1:CBFB:PRMT1:GATA1:ZFPM1:Core MLL complex:EP300:KAT2B + 2 SAH
Compartment: nucleoplasm
Enzyme or catalyst: H3K4me2-Nucleosome:ITGA2B gene:RUNX1,MeR206,MeR210-RUNX1:CBFB:PRMT1:GATA1:ZFPM1:Core MLL complex:EP300:KAT2B, histone H3K4 methyltransferase activity (active unit: Core MLL complex)
Where:
  H3K4me2-Nucleosome:ITGA2B gene:RUNX1,MeR206,MeR210-RUNX1:CBFB:PRMT1:GATA1:ZFPM1:Core MLL complex:EP300:KAT2B = complex of Ghost homologue of ITGA2B gene, Nucleosome with H3K4me2, RUNX1,MeR206,MeR210-RUNX1:CBFB:PRMT1:GATA1:ZFPM1:Core MLL complex:EP300:KAT2B
  RUNX1,MeR206,MeR210-RUNX1:CBFB:PRMT1:GATA1:ZFPM1:Core MLL complex:EP300:KAT2B = complex of KAT2B, Core MLL complex, EP300, RUNX1,MeR206,MeR210-RUNX1:CBFB:PRMT1, GATA1:ZFPM1
  Core MLL complex = any of MLL1 complex, MLL2 complex
  MLL1 complex = complex of KMT2A dimer, WRAD complex
  KMT2A dimer = complex of KMT2A(2719-3969) (kmt2a), KMT2A(1-2718) (kmt2a)
  WRAD complex = complex of RBBP5, ASH2L, Ghost homologue of DPY30, WDR5
  MLL2 complex = complex of KMT2B dimer, WRAD complex
  KMT2B dimer = complex of KMT2B(2063-2715), KMT2B(2-2062)
  RUNX1,MeR206,MeR210-RUNX1:CBFB:PRMT1 = any of RUNX1:CBFB, MeR206,MeR210-RUNX1:CBFB:PRMT1
  GATA1:ZFPM1 = complex of GATA1, ZFPM1
  H3K4me3-Nucleosome:ITGA2B gene:RUNX1,MeR206,MeR210-RUNX1:CBFB:PRMT1:GATA1:ZFPM1:Core MLL complex:EP300:KAT2B = complex of Ghost homologue of ITGA2B gene, RUNX1,MeR206,MeR210-RUNX1:CBFB:PRMT1:GATA1:ZFPM1:Core MLL complex:EP300:KAT2B, Nucleosome with H3K4me3
  Nucleosome with H3K4me3 = complex of 2 h4c3, 2 Ghost homologue of Histone H3 (H3K4me3), 2 Histone H2B, 2 Histone H2A
References, PMID: 22777353

Step 6. Core MLL complex methylates H3K4Me2-Nucleosome at the GP1BA gene promoter
2 SAM + H3K4me2-Nucleosome:GP1BA gene:RUNX1,MeR206,MeR210-RUNX1:CBFB:PRMT1:GATA1:ZFPM1:Core MLL complex:EP300:KAT2B → 2 SAH + H3K4me3-Nucleosome:GP1BA gene:RUNX1,MeR206,MeR210-RUNX1:CBFB:PRMT1:GATA1:ZFPM1:Core MLL complex:EP300:KAT2B
Compartment: nucleoplasm
Enzyme or catalyst: H3K4me2-Nucleosome:GP1BA gene:RUNX1,MeR206,MeR210-RUNX1:CBFB:PRMT1:GATA1:ZFPM1:Core MLL complex:EP300:KAT2B, histone H3K4 methyltransferase activity (active unit: Core MLL complex)
Where:
  H3K4me2-Nucleosome:GP1BA gene:RUNX1,MeR206,MeR210-RUNX1:CBFB:PRMT1:GATA1:ZFPM1:Core MLL complex:EP300:KAT2B = complex of Ghost homologue of GP1BA gene, Nucleosome with H3K4me2, RUNX1,MeR206,MeR210-RUNX1:CBFB:PRMT1:GATA1:ZFPM1:Core MLL complex:EP300:KAT2B
  H3K4me3-Nucleosome:GP1BA gene:RUNX1,MeR206,MeR210-RUNX1:CBFB:PRMT1:GATA1:ZFPM1:Core MLL complex:EP300:KAT2B = complex of Ghost homologue of GP1BA gene, RUNX1,MeR206,MeR210-RUNX1:CBFB:PRMT1:GATA1:ZFPM1:Core MLL complex:EP300:KAT2B, Nucleosome with H3K4me3
References, PMID: 22777353

Step 7. Core MLL complex methylates H3K4Me2-Nucleosome at the THBS1 gene promoter
2 SAM + H3K4me2-Nucleosome:THBS1 gene:RUNX1,MeR206,MeR210-RUNX1:CBFB:PRMT1:GATA1:ZFPM1:Core MLL complex:EP300:KAT2B → 2 SAH + H3K4me3-Nucleosome:THBS1 gene:RUNX1,MeR206,MeR210-RUNX1:CBFB:PRMT1:GATA1:ZFPM1:Core MLL complex:EP300:KAT2B
Compartment: nucleoplasm
Enzyme or catalyst: H3K4me2-Nucleosome:THBS1 gene:RUNX1,MeR206,MeR210-RUNX1:CBFB:PRMT1:GATA1:ZFPM1:Core MLL complex:EP300:KAT2B, histone H3K4 methyltransferase activity (active unit: Core MLL complex)
Where:
  H3K4me2-Nucleosome:THBS1 gene:RUNX1,MeR206,MeR210-RUNX1:CBFB:PRMT1:GATA1:ZFPM1:Core MLL complex:EP300:KAT2B = complex of Nucleosome with H3K4me2, Ghost homologue of THBS1 gene, RUNX1,MeR206,MeR210-RUNX1:CBFB:PRMT1:GATA1:ZFPM1:Core MLL complex:EP300:KAT2B
  H3K4me3-Nucleosome:THBS1 gene:RUNX1,MeR206,MeR210-RUNX1:CBFB:PRMT1:GATA1:ZFPM1:Core MLL complex:EP300:KAT2B = complex of Ghost homologue of THBS1 gene, RUNX1,MeR206,MeR210-RUNX1:CBFB:PRMT1:GATA1:ZFPM1:Core MLL complex:EP300:KAT2B, Nucleosome with H3K4me3
References, PMID: 22777353, 19509293

Step 8. PRMT6 arginine methylates H3K4me2-Nucleosome at the THBS1 gene promoter
RUNX1:CBFB:SIN3A,(SIN3B):PRMT6:HDAC1:THBS1 gene:H3K4me2-Nucleosome + 4 SAM → 4 SAH + RUNX1:CBFB:SIN3A,(SIN3B):PRMT6:HDAC1:THBS1B gene:H3K4me2,H3R2me2a-Nucleosome
Compartment: nucleoplasm
Enzyme or catalyst: RUNX1:CBFB:SIN3A,(SIN3B):PRMT6:HDAC1:THBS1 gene:H3K4me2-Nucleosome, histone H3 methyltransferase activity
Where:
  RUNX1:CBFB:SIN3A,(SIN3B):PRMT6:HDAC1:THBS1 gene:H3K4me2-Nucleosome = complex of RUNX1:CBFB:SIN3A(SIN3B):PRMT6:HDAC1, Nucleosome with H3K4me2, Ghost homologue of THBS1 gene
  RUNX1:CBFB:SIN3A,(SIN3B):PRMT6:HDAC1:THBS1B gene:H3K4me2,H3R2me2a-Nucleosome = complex of Nucleosome with H3K4me2 and H3R2me2a, RUNX1:CBFB:SIN3A(SIN3B):PRMT6:HDAC1, Ghost homologue of THBS1 gene
References, PMID: 19509293

Step 9. PRMT6 arginine methylates H3K4me2-Nucleosome at the MIR27A gene promoter
RUNX1:CBFB:SIN3A,(SIN3B):PRMT6:HDAC1:MIR27A gene:H3K4me2-Nucleosome + 4 SAM → 4 SAH + RUNX1:CBFB:SIN3A,(SIN3B):PRMT6:HDAC1:MIR27A gene:H3K4me2,H3R2me2a-Nucleosome
Compartment: nucleoplasm
Enzyme or catalyst: RUNX1:CBFB:SIN3A,(SIN3B):PRMT6:HDAC1:MIR27A gene:H3K4me2-Nucleosome, histone H3 methyltransferase activity
Where:
  RUNX1:CBFB:SIN3A,(SIN3B):PRMT6:HDAC1:MIR27A gene:H3K4me2-Nucleosome = complex of RUNX1:CBFB:SIN3A(SIN3B):PRMT6:HDAC1, Nucleosome with H3K4me2, Ghost homologue of MIR27A gene
  RUNX1:CBFB:SIN3A,(SIN3B):PRMT6:HDAC1:MIR27A gene:H3K4me2,H3R2me2a-Nucleosome = complex of Nucleosome with H3K4me2 and H3R2me2a, RUNX1:CBFB:SIN3A(SIN3B):PRMT6:HDAC1, Ghost homologue of MIR27A gene
References, PMID: 22777353

Step 10. Core MLL complex methylates H3K4Me2-Nucleosome at the MIR27A gene promoter
H3K4me2-Nucleosome:MIR27A gene:RUNX1,MeR206,MeR210-RUNX1:CBFB:PRMT1:GATA1:ZFPM1:Core MLL complex:EP300:KAT2B + 2 SAM → 2 SAH + H3K4me3-Nucleosome:MIR27A gene:RUNX1,MeR206,MeR210-RUNX1:CBFB:PRMT1:GATA1:ZFPM1:Core MLL complex:EP300:KAT2B
Compartment: nucleoplasm
Enzyme or catalyst: H3K4me2-Nucleosome:MIR27A gene:RUNX1,MeR206,MeR210-RUNX1:CBFB:PRMT1:GATA1:ZFPM1:Core MLL complex:EP300:KAT2B, histone H3K4 methyltransferase activity (active unit: RUNX1,MeR206,MeR210-RUNX1:CBFB:PRMT1:GATA1:ZFPM1:Core MLL complex:EP300:KAT2B)
Where:
  H3K4me2-Nucleosome:MIR27A gene:RUNX1,MeR206,MeR210-RUNX1:CBFB:PRMT1:GATA1:ZFPM1:Core MLL complex:EP300:KAT2B = complex of Nucleosome with H3K4me2, Ghost homologue of MIR27A gene, RUNX1,MeR206,MeR210-RUNX1:CBFB:PRMT1:GATA1:ZFPM1:Core MLL complex:EP300:KAT2B
  H3K4me3-Nucleosome:MIR27A gene:RUNX1,MeR206,MeR210-RUNX1:CBFB:PRMT1:GATA1:ZFPM1:Core MLL complex:EP300:KAT2B = complex of Ghost homologue of MIR27A gene, RUNX1,MeR206,MeR210-RUNX1:CBFB:PRMT1:GATA1:ZFPM1:Core MLL complex:EP300:KAT2B, Nucleosome with H3K4me3
References, PMID: 22777353

Genes (30): LOC100485548, LOC100486672, LOC100486870, LOC100487067, LOC100487632, LOC100498553, LOC116407737, LOC116411633, LOC116411635, ash2l, cbfb, ep300, gata1, h2ac13, h2ac17, h2ax.2, h2bc11, h2bc21, h4c3, hdac1, kat2b, kmt2a, kmt2b, prmt1, rbbp5, runx1, sin3a, sin3b, wdr5, zfpm1